Energy Metabolism in Desulfovibrio longus DSM 6739
Subsystem of EMBL GEMs Desulfovibrio longus DSM 6739, a genome-scale metabolic model of Desulfovibrio longus DSM 6739. It holds 8 reactions and 15 genes.
The model file names no subsystems; reactions are grouped by the subsystem or pathway that their identifiers have in BiGG, VMH, KEGG or MetaCyc, so a group may be only a fragment of its pathway.

reaction | equation | compartment | EC | gene rule | PMID
FERIRDe: Quinon:iron(III) oxidoreductase | 2 Fe3+ [extracellular space] + Ubiquinol [cytosol] → 2 Fe2+ [extracellular space] + 2 H+ [extracellular space] + Ubiquinone [cytosol] | several | - | - | -
NADHDH: NADH dehydrogenase | 3 H+ [cytosol] + NADH [cytosol] + Ubiquinone [cytosol] → NAD+ [cytosol] + 2 H+ [extracellular space] + Ubiquinol [cytosol] | several | - | WP_022660441.1 or WP_022662395.1 or WP_022663179.1 | -
CYOO2pp: Cytochrome-c oxidase (2 protons translocated) periplasm | 4 H+ [cytosol] + 0.5 O2 [cytosol] + 2 Ferrocytochrome C [cytosol] → H2O [cytosol] + 2 H+ [periplasm] + 2 Ferricytochrome c [cytosol] | several | 1.9.3.1 | WP_022661353.1 and WP_022661354.1 and WP_022661355.1 and WP_022661356.1 | -
CYTBCYTC: Cytochrome b Cytochrome c electron transfer | Ferrocytochrome c C42H53FeN8O6S2 + Ferricytochrome c ⇌ Ferricytochrome b + Ferrocytochrome C | cytosol | - | - | -
CYTBMQOR2pp: Cytochrome b Menaquinone oxidoreductase | Menaquinol 8 [cytosol] + 2 Ferricytochrome b [cytosol] → Menaquinone 8 [cytosol] + 2 H+ [periplasm] + 2 Ferrocytochrome c C42H53FeN8O6S2 [cytosol] | several | - | WP_022662558.1 | -
FDH5r2pp: Formate Dehydrogenase (menaquinone-8) (periplasm) 2 protons | 3 H+ [cytosol] + Menaquinone 8 [cytosol] + Formate [periplasm] → Menaquinol 8 [cytosol] + CO2 [periplasm] + 2 H+ [periplasm] | several | 1.2.2.1 | WP_022660545.1 and WP_022660546.1 and WP_022661512.1 and WP_081650517.1 | -
RDXR: Rubredoxin oxidoreductase | NADH + 2 Rubredoxin oxidized → H+ + NAD+ + 2 Rubredoxin reduced | cytosol | - | WP_022662360.1 and WP_022662836.1 | -
ROO: Rubredoxin oxygen reductase | 4 H+ + O2 + 4 Rubredoxin reduced → 2 H2O + 4 Rubredoxin oxidized | cytosol | - | WP_022661274.1 and WP_022662836.1 | -

Genes: WP_022661353.1, WP_022661354.1, WP_022661355.1, WP_022661356.1, WP_022662558.1, WP_022660545.1, WP_022660546.1, WP_022661512.1, WP_081650517.1, WP_022660441.1, WP_022662395.1, WP_022663179.1, WP_022662360.1, WP_022662836.1, WP_022661274.1